Organism: Cellulophaga fucicola. Proteins placed by automatic annotation (unreviewed entries).

Sub-pathway: D-alanine from L-alanine
Step 1 of 1: alanine racemase (EC 5.1.1.1). Genes: SAMN05660313_02270 (A0A1K1Q4Q7)
  L-alanine = D-alanine [RHEA:20249]

Pathway: D-alanine biosynthesis (amino-acid biosynthesis) in Cellulophaga fucicola.
